Organism: Sulfurimonas crateris. Proteins placed by automatic annotation (unreviewed entries).

Sub-pathway: menaquinol from 1,4-dihydroxy-2-naphthoate
Step 2 of 2: demethylmenaquinone methyltransferase (EC 2.1.1.163). Genes: ubiE (FCU45_06760, A0A4U2Z6X4)
  a 2-demethylmenaquinol + S-adenosyl-L-methionine = a menaquinol + S-adenosyl-L-homocysteine + H(+) [RHEA:42640]

Not placed at a step:
Member: aminodeoxyfutalosine synthase (EC 2.5.1.120). Genes: mqnE (FCU45_08110, A0A4U2Z468)
  3-[(1-carboxyvinyl)-oxy]benzoate + S-adenosyl-L-methionine + H2O = 6-amino-6-deoxyfutalosine + hydrogencarbonate + L-methionine + H(+) [RHEA:33075]
Member: cyclic dehypoxanthinyl futalosine synthase (EC 1.21.98.1). Genes: mqnC (FCU45_02175, A0A4U2ZA33)
  dehypoxanthine futalosine + S-adenosyl-L-methionine = cyclic dehypoxanthinylfutalosinate + 5'-deoxyadenosine + L-methionine + H(+) [RHEA:33083]
Member: 5,8-dihydroxy-2-naphthoate synthase (EC 4.1.99.29). Genes: mqnD (FCU45_09250, A0A4U2Z6U7)
  cyclic dehypoxanthinylfutalosinate = 1,4-dihydroxy-6-naphthoate + dihydroxyacetone [RHEA:33087]
Member: chorismate dehydratase (EC 4.2.1.151). Genes: mqnA (FCU45_01390, A0A4U2ZA67)
  chorismate = 3-[(1-carboxyvinyl)-oxy]benzoate + H2O [RHEA:40051]

Pathway: menaquinone biosynthesis (quinol/quinone metabolism) in Sulfurimonas crateris.
